Organism: Saccharomonospora piscinae. Proteins placed by automatic annotation (unreviewed entries).

Other members. Genes: B1813_03245 (A0A1V9ADB9)

Pathway: mycobactin biosynthesis (siderophore biosynthesis) in Saccharomonospora piscinae.
